# Carbon fixation pathways in prokaryotes - Moraxella sp. FZFQ2102
KEGG pathway mora00720
Organism: Moraxella sp. FZFQ2102 (Prokaryotes > Bacteria > other Gammaproteobacteria > Moraxella)
Projected from a reference pathway through KEGG orthologs, so not all of it need apply to this organism.
Class: Metabolism > Energy metabolism

Carbon fixation is an important pathway for autotrophs living in various environments. Plants and cyanobacteria fix CO2 as organic compounds using solar energy mainly by the reductive pentose phosphate cycle (also called Calvin cycle, Calvin-Benson cycle, or Calvin-Benson-Bassham cycle). There are, at least, five additional carbon fixation pathways known to exist in autotrophic bacteria and archaea, which differ in reducing compounds, energy source, and oxygen sensitivity of enzymes. (i) The reductive citric acid cycle (Arnon-Buchanan cycle) is found in microaerophiles and anaerobes, such as green sulfur bacteria. In one complete turn of this cycle, four molecules of CO2 are fixed by the enzymes that are sensitive to oxygen, resulting in the production of one molecule of oxaloacetate, which is itself an intermediate of the cycle. (ii) The reductive acetyl-CoA pathway (Wood-Ljungdahl pathway) is found in strictly anaerobic bacteria and archaea (Proteobacteria, Planctomycetes, Spirochaetes, and Euryarchaeota), some of which are methane-forming. A bifunctional enzyme, carbon monoxide dehydrogenase/acetyl-CoA synthase, catalyzes the reactions from CO2 to CO and from CO2 to a methyl group, and then to generate acetyl-CoA. (iii) The 3-hydroxypropionate bicycle is found in some green non-sulphur bacteria of the family Chloroflexaceae. In one complete turn of this bicycle, three molecules of bicarbonate are converted into one molecule of pyruvate. In addition, this bicycle provides the secondary benefit of useful intermediates for biosynthesis: acetyl-CoA, glyoxylate, and succinyl-CoA. (iv) The hydroxypropionate-hydroxybutyrate cycle is found in aerobic Crenarchaeota, Acidianus, Metallosphaera, and Sulfolobales. Some of the intermediates and the carboxylation reactions are the same as in the 3-hydroxypropionate bicycle. One complete turn of this cycle generates two molecules of acetyl-CoA, one of which is reutilized in the the cycle and the other is removed for cell material biosynthesis. (v) The dicarboxylate-hydroxybutyrate cycle was named after its intermediates: succinate (a kind of dicarboxylate) and hydroxybutyrate. This cycle has been found only in Ignicoccus hospitals, a strictly anaerobic hyperthermophilic archaea. Recent genome study suggests that this cycle may exist in Desulfurococcales (to which Ignicoccus belongs) and Thermoproteales (a taxon close to the origin of archaea). The first half of the cycle, from acetyl-CoA to succinate-CoA, corresponds to the reductive citric acid cycle and the latter half of the cycle, from succinate-CoA to two molecules of acetyl-CoA, corresponds to the hydroxypropionate-hydroxybutyrate cycle.

## Reductive citrate cycle (Arnon-Buchanan cycle) (module M00173, partly present)
Step 1: Acetyl-CoA => Pyruvate. Reaction R01196 or R10866. No gene is listed for this step.
Step 2: Pyruvate => Phosphoenolpyruvate. ATP + Pyruvate + H2O <=> AMP + Phosphoenolpyruvate + Orthophosphate (R00199, EC 2.7.9.2). Catalysed by pyruvate, water dikinase: ppsA (NGM44_09385).
Step 3: Phosphoenolpyruvate => Oxaloacetate. Orthophosphate + Oxaloacetate <=> H2O + Phosphoenolpyruvate + CO2 (R00345, EC 4.1.1.31). Catalysed by phosphoenolpyruvate carboxylase: ppc (NGM44_08810).
Step 4: Oxaloacetate => (S)-Malate. (S)-Malate + NAD+ <=> Oxaloacetate + NADH + H+ (R00342, EC 1.1.1.37). Catalysed by malate dehydrogenase: NGM44_07815.
Step 5: (S)-Malate <=> Fumarate. (S)-Malate <=> Fumarate + H2O (R01082, EC 4.2.1.2). Catalysed by fumarate hydratase, class I: NGM44_04420.
Step 6: Fumarate <=> Succinate. Quinone + Succinate <=> Hydroquinone + Fumarate (R02164, EC 1.3.5.1). Catalysed by succinate dehydrogenase flavoprotein subunit: sdhA (NGM44_06120); succinate dehydrogenase iron-sulfur subunit: NGM44_06125; succinate dehydrogenase cytochrome b subunit: sdhC (NGM44_06110); succinate dehydrogenase membrane anchor subunit: sdhD (NGM44_06115).
Step 7: Succinate => Succinyl-CoA. Reaction R00405. No gene is listed for this step.
Step 8: Succinyl-CoA => 2-Oxoglutarate. Reaction R01197. No gene is listed for this step.
Step 9: 2-Oxoglutarate => Isocitrate. Isocitrate + NADP+ <=> 2-Oxoglutarate + CO2 + NADPH + H+ (R00267, EC 1.1.1.42). Catalysed by isocitrate dehydrogenase: NGM44_07375.
Step 10: Isocitrate => cis-Aconitate. Isocitrate <=> cis-Aconitate + H2O (R01900, EC 4.2.1.3). Catalysed by aconitate hydratase 2 / 2-methylisocitrate dehydratase: NGM44_07585.
Step 11: cis-Aconitate => Citrate. Citrate <=> cis-Aconitate + H2O (R01325, EC 4.2.1.3). Catalysed by aconitate hydratase 2 / 2-methylisocitrate dehydratase: NGM44_07585.
Step 12: Citrate => (3S)-Citryl-CoA. Reaction R01322. No gene is listed for this step.
Step 13: (3S)-Citryl-CoA => Oxaloacetate + Acetyl-CoA. Reaction R00354. No gene is listed for this step.

## Further reactions
* Acetyl-CoA => Malonyl-CoA. ATP + Acetyl-CoA + HCO3- <=> ADP + Orthophosphate + Malonyl-CoA (R00742, EC 6.4.1.2). Catalysed by acetyl-CoA carboxylase, biotin carboxylase subunit: accC (NGM44_10760); acetyl-CoA carboxylase carboxyl transferase subunit alpha: NGM44_06820; acetyl-CoA carboxylase carboxyl transferase subunit beta: accD (NGM44_08175); acetyl-CoA carboxylase biotin carboxyl carrier protein: accB (NGM44_08065), accB (NGM44_10755).
* Acetoacetyl-CoA => Acetyl-CoA. 2 Acetyl-CoA <=> CoA + Acetoacetyl-CoA (R00238, EC 2.3.1.9). Catalysed by acetyl-CoA C-acetyltransferase: NGM44_01510, NGM44_10610.
* 10-Formyltetrahydrofolate => 5,10-Methenyltetrahydrofolate. 5,10-Methenyltetrahydrofolate + H2O <=> 10-Formyltetrahydrofolate + H+ (R01655, EC 3.5.4.9). Catalysed by methylenetetrahydrofolate dehydrogenase (NADP+) / methenyltetrahydrofolate cyclohydrolase: folD (NGM44_01485).
* 5,10-Methenyltetrahydrofolate => 5,10-Methylenetetrahydrofolate. 5,10-Methylenetetrahydrofolate + NADP+ <=> 5,10-Methenyltetrahydrofolate + NADPH (R01220, EC 1.5.1.5). Catalysed by methylenetetrahydrofolate dehydrogenase (NADP+) / methenyltetrahydrofolate cyclohydrolase: folD.
* 5,10-Methylenetetrahydrofolate => 5-Methyltetrahydrofolate. 5-Methyltetrahydrofolate + NAD+ <=> 5,10-Methylenetetrahydrofolate + NADH + H+ (R07168, EC 1.5.1.54). Catalysed by methylenetetrahydrofolate reductase (NADH): metF (NGM44_00905).
* Acetyl phosphate <=> Acetate. ATP + Acetate <=> ADP + Acetyl phosphate (R00315, EC 2.7.2.1). Catalysed by acetate kinase: NGM44_08240.
